Steroid hormone biosynthesis in Thielavia terrestris (strain ATCC 38088 / NRRL 8126)
Subsystem of Path2Models BMID000000142304, a genome-scale metabolic model of Thielavia terrestris (strain ATCC 38088 / NRRL 8126). It holds 4 reactions and 1 gene.
The model assigns no subsystems; reactions are grouped by the KEGG pathway of their KEGG reaction, so a group may be only a fragment of its pathway. Arrows are two-way because the pipeline did not curate directions.

1. Estradiol-17beta:NAD+ 17-oxidoreductase (MNXR3033_i), EC 1.1.1.51, 1.1.1.62
   H(+) + NADH(2-) + estrone ⇌ 17beta-estradiol + NAD(+)  (intracellular)
   Genes: THITE_2114503

2. Estradiol-17beta:NADP+ 17-oxidoreductase (MNXR3028_i), EC 1.1.1.51, 1.1.1.62
   H(+) + estrone + NADPH ⇌ 17beta-estradiol + NADP(+)  (intracellular)
   Genes: THITE_2114503

3. Estriol:NADP+ 17-oxidoreductase (MNXR5485_i), EC 1.1.1.62
   H(+) + 16alpha-hydroxyestrone + NADPH ⇌ estriol + NADP(+)  (intracellular)
   Genes: THITE_2114503

4. Estriol:NAD+ 17-oxidoreductase (MNXR5586_i), EC 1.1.1.62
   H(+) + NADH(2-) + 16alpha-hydroxyestrone ⇌ estriol + NAD(+)  (intracellular)
   Genes: THITE_2114503